AGORA2 Enterococcus faecalis KB1: Galactose metabolism
Organism: Enterococcus faecalis KB1
10 reactions and 14 genes.

reaction | equation | compartment | EC | gene rule | PMID
6-phospho-beta-galactosidase | Water + Lactose 6-phosphate ⇌ 6-Phospho-D-galactose + D-glucose | cytosol | 3.2.1.85 | - | -
6-phospho-beta-galactosidase | Water + Lactose 6-phosphate ⇌ 6-Phospho-D-galactose + beta D-glucose | cytosol | 3.2.1.85 | Enterococcus_faecalis_KB1__.RAST.CDS.1063 | -
galactose-6-phosphate isomerase | 6-Phospho-D-galactose ⇌ D-Tagatose 6-phosphate | cytosol | 5.3.1.26 | Enterococcus_faecalis_KB1__.RAST.CDS.1057 or Enterococcus_faecalis_KB1__.RAST.CDS.1058 | -
b-galactosidase | Water + Lactose → D-Galactose + D-glucose | cytosol | 3.2.1.23 | Enterococcus_faecalis_KB1__.RAST.CDS.2193 | -
Galactokinase | ATP + D-Galactose → ADP + D-galactopyranose 1-phosphate + proton | cytosol | 2.7.1.6 | Enterococcus_faecalis_KB1__.RAST.CDS.1544 | -
Galactose-1-Phosphate Uridylyltransferase | D-galactopyranose 1-phosphate + proton + UTP ⇌ Diphosphate + UDP-D-galactose(2-) | cytosol | 2.7.7.10, 2.7.7.64 | Enterococcus_faecalis_KB1__.RAST.CDS.1546 or Enterococcus_faecalis_KB1__.RAST.CDS.750 | -
UDPglucose 4-Epimerase | UDPglucose ⇌ UDP-D-galactose(2-) | cytosol | 5.1.3.2 | Enterococcus_faecalis_KB1__.RAST.CDS.749 or Enterococcus_faecalis_KB1__.RAST.CDS.2354 or Enterococcus_faecalis_KB1__.RAST.CDS.1545 | -
UDPglucose-Hexose-1-Phosphate Uridylyltransferase | D-galactopyranose 1-phosphate + UDPglucose ⇌ D-Glucose 1-phosphate + UDP-D-galactose(2-) | cytosol | 2.7.7.12 | - | -
UTP-Glucose-1-Phosphate Uridylyltransferase | D-Glucose 1-phosphate + proton + UTP ⇌ Diphosphate + UDPglucose | cytosol | 2.7.7.9 | Enterococcus_faecalis_KB1__.RAST.CDS.2136 | -
Tagatose-bisphosphate aldolase | D-Tagatose 1,6-biphosphate ⇌ Dihydroxyacetone phosphate + Glyceraldehyde 3-phosphate | cytosol | 4.1.2.40 | Enterococcus_faecalis_KB1__.RAST.CDS.2195 or Enterococcus_faecalis_KB1__.RAST.CDS.1060 or Enterococcus_faecalis_KB1__.RAST.CDS.1117 | -